LPS core biosynthesis in Candidatus Uabimicrobium amorphum

Class: Bacterial outer membrane biogenesis. Proteins placed by automatic annotation (unreviewed entries).

Member: D-glycero-beta-D-manno-heptose-7-phosphate kinase (EC 2.7.1.167); D-glycero-beta-D-manno-heptose 1-phosphate adenylyltransferase (EC 2.7.7.70). Genes: hldE (UABAM_01878, A0A5S9F2E3)
  D-glycero-beta-D-manno-heptose 7-phosphate + ATP = D-glycero-beta-D-manno-heptose 1,7-bisphosphate + ADP + H(+) [RHEA:27473]
  D-glycero-beta-D-manno-heptose 1-phosphate + ATP + H(+) = ADP-D-glycero-beta-D-manno-heptose + diphosphate [RHEA:27465]
Member: lipid IVA 3-deoxy-D-manno-octulosonic acid transferase (EC 2.4.99.12). Genes: UABAM_00053 (A0A5S9IHF2), UABAM_01933 (A0A5S9IM53)
  lipid IVA (E. coli) + CMP-3-deoxy-beta-D-manno-octulosonate = alpha-Kdo-(2->6)-lipid IVA (E. coli) + CMP + H(+) [RHEA:28066]
